L-alanine degradation via transaminase pathway in Thrips palmi

Class: Amino-acid degradation. Proteins placed by automatic annotation (unreviewed entries).

Sub-pathway: pyruvate from L-alanine
Step 1 of 1: alanine transaminase (EC 2.6.1.2). Genes: LOC117651400 (A0A6P9A3N8)
  L-alanine + 2-oxoglutarate = pyruvate + L-glutamate [RHEA:19453]
